# Mycolic acid biosynthesis - Arthrobacter sp. PAMC25564
KEGG pathway artp00074
Organism: Arthrobacter sp. PAMC25564 (Prokaryotes > Bacteria > Actinomycetota > Arthrobacter)
The steps and any description are KEGG's general ones. This genome's genes are matched to them by orthology.
Class: Metabolism > Lipid metabolism

Reactions
Acetyl-CoA => Malonyl-CoA. ATP + Acetyl-CoA + HCO3- <=> ADP + Orthophosphate + Malonyl-CoA (R00742, EC 6.4.1.2). Catalysed by acetyl-CoA/propionyl-CoA/long-chain acyl-CoA carboxylase, biotin carboxylase, biotin carboxyl carrier protein: E5206_02610, E5206_16985.
Malonyl-CoA + Acyl-carrier protein => Malonyl-[acyl-carrier protein]. Malonyl-CoA + Acyl-carrier protein <=> CoA + Malonyl-[acyl-carrier protein] (R01626, EC 2.3.1.39). Catalysed by [acyl-carrier-protein] S-malonyltransferase: E5206_10230.
Very-long-chain acyl-CoA => Very-long-chain alpha-carboxyacyl-CoA. ATP + Very-long-chain acyl-CoA + HCO3- <=> ADP + Orthophosphate + Very-long-chain alpha-carboxyacyl-CoA (R13256, EC 6.4.1.-). Catalysed by acetyl-CoA/propionyl-CoA/long-chain acyl-CoA carboxylase, biotin carboxylase, biotin carboxyl carrier protein: E5206_02610, E5206_16985; propionyl-CoA/long-chain acyl-CoA carboxylase carboxyl transferase subunit: E5206_16935.
Apo-[acyl-carrier protein] => Acyl-carrier protein. CoA + Apo-[acyl-carrier protein] <=> Adenosine 3',5'-bisphosphate + Acyl-carrier protein (R01625, EC 2.7.8.7). Catalysed by holo-[acyl-carrier protein] synthase: E5206_07325.

Other genes on the map
E5206_01035: acyl carrier protein [K02078]
E5206_10220: acyl carrier protein [K02078]
